Organism: Dyadobacter luticola. Proteins placed by automatic annotation (unreviewed entries).

Sub-pathway: 3-deoxy-D-manno-octulosonate from D-ribulose 5-phosphate
Step 2 of 3: 3-deoxy-8-phosphooctulonate synthase (EC 2.5.1.55). Genes: FEN17_11085 (A0A5R9KUZ1)
  D-arabinose 5-phosphate + phosphoenolpyruvate + H2O = 3-deoxy-alpha-D-manno-2-octulosonate-8-phosphate + phosphate [RHEA:14053]

Pathway: 3-deoxy-D-manno-octulosonate biosynthesis (carbohydrate biosynthesis) in Dyadobacter luticola.
